Organism: Brassica rapa
Source: MapMan bin assignment (PLAZA 5.0)

Genes assigned to this bin (4):
BraA01t01240Z, BraA03t09428Z, BraA03t14362Z, BraA08t33485Z

MapMan bin: RNA biosynthesis > RNA polymerase II-dependent transcription > RNA polymerase-II phosphorylation/dephosphorylation > group-I phosphatase
Identifier: 15.3.2.2
Parent bin: RNA biosynthesis > RNA polymerase II-dependent transcription > RNA polymerase-II phosphorylation/dephosphorylation
